Metabolism of xenobiotics by cytochrome P450 in Mixta mediterraneensis
Subsystem of 2758443.3 (emmamglass/ProbioticsAndWomensHealth), a genome-scale metabolic model of Mixta mediterraneensis. It holds 20 reactions and 19 genes.
The model file names no subsystems; reactions are grouped by the subsystem or pathway that their identifiers have in BiGG, VMH, KEGG or MetaCyc, so a group may be only a fragment of its pathway.
Gene identifiers with a prefix, such as pagg:AL522_03650, appear to be sequence matches in KEGG and can belong to other species.

- 2,3-Epoxyaflatoxin B1 + GSH <-> Aflatoxin B1exo-8,9-epoxide-GSH in the cytosol. glutathione-S-transferase (EC 2.5.1.18), encoded by pagg:AL522_03650 or pey:EE896_17640 or pey:EE896_10210 or pdis:D8B20_07885 or pma:Pro_0130 or non:NOS3756_01140 or thk:CCZ27_17720 or pva:Pvag_2116 or yal:AT01_159.
- 2,2-Dichlorooxirane + GSH <-> 2-(S-Glutathionyl)acetyl chloride + Cl- + H+ in the cytosol. 1,1-Dichloroethylene-Epoxide:Glutathione S-(Chloroepoxyethyl)Transferase [2-(S-Glutathionyl)Acetyl-Chloride-Forming] (EC 2.5.1.18), encoded by pagg:AL522_03650 or pey:EE896_17640 or pey:EE896_10210 or pdis:D8B20_07885 or pma:Pro_0130 or non:NOS3756_01140 or thk:CCZ27_17720 or pva:Pvag_2116 or yal:AT01_159.
- TCE + GSH <-> DCVG + H+ + Cl- in the cytosol. Trichloroethene:Glutathione S-(1,2-Dichlorovinyl)Transferase (EC 2.5.1.18), encoded by pagg:AL522_03650 or pey:EE896_17640 or pey:EE896_10210 or pdis:D8B20_07885 or pma:Pro_0130 or non:NOS3756_01140 or thk:CCZ27_17720 or pva:Pvag_2116 or yal:AT01_159.
- GSH + 2-(S-Glutathionyl)acetyl chloride <-> 2-(S-Glutathionyl)acetyl glutathione + H+ + Cl- in the cytosol. 2-(S-Glutathionyl)Acetyl-Chloride:Glutathione 2-(S-Glutathionyl)Acetyltransferase (EC 2.5.1.18), encoded by pagg:AL522_03650 or pey:EE896_17640 or pey:EE896_10210 or pdis:D8B20_07885 or pma:Pro_0130 or non:NOS3756_01140 or thk:CCZ27_17720 or pva:Pvag_2116 or yal:AT01_159.
- Chloroacetyl chloride + GSH <-> S-(2-Chloroacetyl)glutathione + H+ + Cl- in the cytosol. Chloroacetyl-Chloride:Glutathione S-Chloroacetyltransferase (EC 2.5.1.18), encoded by pagg:AL522_03650 or pey:EE896_17640 or pey:EE896_10210 or pdis:D8B20_07885 or pma:Pro_0130 or non:NOS3756_01140 or thk:CCZ27_17720 or pva:Pvag_2116 or yal:AT01_159.
- 1-Nitronaphthalene-5,6-oxide + GSH <-> 1-Nitro-5-hydroxy-6-glutathionyl-5,6-dihydronaphthalene in the cytosol. 1-Nitro-5-Hydroxy-6-Glutathionyl-5,6-Dihydronaphthalene Glutathione-Lyase (Epoxide-Forming) (EC 2.5.1.18), encoded by pagg:AL522_03650 or pey:EE896_17640 or pey:EE896_10210 or pdis:D8B20_07885 or pma:Pro_0130 or non:NOS3756_01140 or thk:CCZ27_17720 or pva:Pvag_2116 or yal:AT01_159.
- 1-Nitronaphthalene-7,8-oxide + GSH <-> 1-Nitro-7-hydroxy-8-glutathionyl-7,8-dihydronaphthalene in the cytosol. 1-Nitro-7-Hydroxy-8-Glutathionyl-7,8-Dihydronaphthalene Glutathione-Lyase (Epoxide-Forming) (EC 2.5.1.18), encoded by pagg:AL522_03650 or pey:EE896_17640 or pey:EE896_10210 or pdis:D8B20_07885 or pma:Pro_0130 or non:NOS3756_01140 or thk:CCZ27_17720 or pva:Pvag_2116 or yal:AT01_159.
- Bromobenzene-2,3-oxide + GSH <-> 2,3-Dihydro-2-S-glutathionyl-3-hydroxy bromobenzene in the cytosol. 2,3-Dihydro-2-S-Glutathionyl-3-Hydroxy Bromobenzene Glutathione-Lyase (Epoxide-Forming) (EC 2.5.1.18), encoded by pagg:AL522_03650 or pey:EE896_17640 or pey:EE896_10210 or pdis:D8B20_07885 or pma:Pro_0130 or non:NOS3756_01140 or thk:CCZ27_17720 or pva:Pvag_2116 or yal:AT01_159.
- Benzo[a]pyrene-cis-7,8-dihydrodiol + GSH <-> 7,8-Dihydro-7-hydroxy-8-S-glutathionyl-benzo[a]pyrene + H2O in the cytosol. 7,8-dihydro-7-hydroxy-8-S-glutathionyl-benzo[a]pyrene hydrolase (EC 2.5.1.18), encoded by pagg:AL522_03650 or pey:EE896_17640 or pey:EE896_10210 or pdis:D8B20_07885 or pma:Pro_0130 or non:NOS3756_01140 or thk:CCZ27_17720 or pva:Pvag_2116 or yal:AT01_159.
- (1S,2R)-Naphthalene epoxide + GSH <-> (1S)-Hydroxy-(2S)-glutathionyl-1,2-dihydronaphthalene in the cytosol. (1S)-Hydroxy-(2S)-Glutathionyl-1,2-Dihydronaphthalene Glutathione-Lyase (Epoxide-Forming) (EC 2.5.1.18), encoded by pagg:AL522_03650 or pey:EE896_17640 or pey:EE896_10210 or pdis:D8B20_07885 or pma:Pro_0130 or non:NOS3756_01140 or thk:CCZ27_17720 or pva:Pvag_2116 or yal:AT01_159.
- 2,2-Dichloroacetaldehyde + GSH <-> S-(2,2-Dichloro-1-hydroxy)ethyl glutathione in the cytosol. S-(2,2-Dichloro-1-Hydroxy)Ethyl-Glutathione 2,2-Dichloroacetaldehyde-Lyase (Glutathione-Forming) (EC 2.5.1.18), encoded by pagg:AL522_03650 or pey:EE896_17640 or pey:EE896_10210 or pdis:D8B20_07885 or pma:Pro_0130 or non:NOS3756_01140 or thk:CCZ27_17720 or pva:Pvag_2116 or yal:AT01_159.
- Benzo[a]pyrene-4,5-oxide + GSH <-> 4,5-Dihydro-4-hydroxy-5-S-glutathionyl-benzo[a]pyrene in the cytosol. 4,5-Dihydro-4-Hydroxy-5-S-Glutathionyl-Benzo[A]Pyrene Glutathione-Lyase (Epoxide-Forming) (EC 2.5.1.18), encoded by pagg:AL522_03650 or pey:EE896_17640 or pey:EE896_10210 or pdis:D8B20_07885 or pma:Pro_0130 or non:NOS3756_01140 or thk:CCZ27_17720 or pva:Pvag_2116 or yal:AT01_159.
- 2-Bromoacetaldehyde + GSH <-> HBr + S-(Formylmethyl)glutathione + H+ in the cytosol. 2-Bromoacetaldehyde:Glutathione S-(Formylmethyl)Transferase (EC 2.5.1.18), encoded by pagg:AL522_03650 or pey:EE896_17640 or pey:EE896_10210 or pdis:D8B20_07885 or pma:Pro_0130 or non:NOS3756_01140 or thk:CCZ27_17720 or pva:Pvag_2116 or yal:AT01_159.
- 1,2-Dibromoethane + GSH <-> Glutathione episulfonium ion + H+ + 2 HBr in the cytosol. 1,2-Dibromoethane:Glutathione Ethylenetransferase (EC 2.5.1.18), encoded by pagg:AL522_03650 or pey:EE896_17640 or pey:EE896_10210 or pdis:D8B20_07885 or pma:Pro_0130 or non:NOS3756_01140 or thk:CCZ27_17720 or pva:Pvag_2116 or yal:AT01_159.
- GSH + (1S,2R)-Naphthalene epoxide <-> (1R)-Glutathionyl-(2R)-hydroxy-1,2-dihydronaphthalene in the cytosol. (1R)-Glutathionyl-(2R)-Hydroxy-1,2-Dihydronaphthalene Glutathione-Lyase (Epoxide-Forming) (EC 2.5.1.18), encoded by pagg:AL522_03650 or pey:EE896_17640 or pey:EE896_10210 or pdis:D8B20_07885 or pma:Pro_0130 or non:NOS3756_01140 or thk:CCZ27_17720 or pva:Pvag_2116 or yal:AT01_159.
- Bromobenzene-3,4-oxide + GSH <-> 3,4-Dihydro-3-hydroxy-4-S-glutathionyl bromobenzene in the cytosol. 3,4-Dihydro-3-Hydroxy-4-S-Glutathionyl Bromobenzene Glutathione-Lyase (Epoxide-Forming) (EC 2.5.1.18), encoded by pagg:AL522_03650 or pey:EE896_17640 or pey:EE896_10210 or pdis:D8B20_07885 or pma:Pro_0130 or non:NOS3756_01140 or thk:CCZ27_17720 or pva:Pvag_2116 or yal:AT01_159.
- GSH + 1-Nitronaphthalene-5,6-oxide <-> 1-Nitro-5-glutathionyl-6-hydroxy-5,6-dihydronaphthalene in the cytosol. 1-Nitro-5-Glutathionyl-6-Hydroxy-5,6-Dihydronaphthalene Glutathione-Lyase (Epoxide-Forming) (EC 2.5.1.18), encoded by pagg:AL522_03650 or pey:EE896_17640 or pey:EE896_10210 or pdis:D8B20_07885 or pma:Pro_0130 or non:NOS3756_01140 or thk:CCZ27_17720 or pva:Pvag_2116 or yal:AT01_159.
- (1R,2S)-Naphthalene epoxide + GSH <-> (1R)-Hydroxy-(2R)-glutathionyl-1,2-dihydronaphthalene in the cytosol. (1R)-Hydroxy-(2R)-Glutathionyl-1,2-Dihydronaphthalene Glutathione-Lyase (Epoxide-Forming) (EC 2.5.1.18), encoded by pagg:AL522_03650 or pey:EE896_17640 or pey:EE896_10210 or pdis:D8B20_07885 or pma:Pro_0130 or non:NOS3756_01140 or thk:CCZ27_17720 or pva:Pvag_2116 or yal:AT01_159.
- GSH + 1-Nitronaphthalene-7,8-oxide <-> 1-Nitro-7-glutathionyl-8-hydroxy-7,8-dihydronaphthalene in the cytosol. 1-Nitro-7-Glutathionyl-8-Hydroxy-7,8-Dihydronaphthalene Glutathione-Lyase (Epoxide-Forming) (EC 2.5.1.18), encoded by pagg:AL522_03650 or pey:EE896_17640 or pey:EE896_10210 or pdis:D8B20_07885 or pma:Pro_0130 or non:NOS3756_01140 or thk:CCZ27_17720 or pva:Pvag_2116 or yal:AT01_159.
- Chloral hydrate + NADH + H+ <-> Trichloroethanol + H2O + NAD in the cytosol. Trichloroethanol:NAD+ oxidoreductase (EC 1.1.1.1), encoded by bgf:BC1003_4927 or hsr:HSBAA_51130 or kln:LH22_17610 or reh:H16_B1699 or rpa:RPA2018 or msl:Msil_1821 or ccb:Clocel_3267 or pam:PANA_2547 or scl:sce0475 or rpb:RPB_0946.